Folate metabolism in Microbacterium paraoxydans 77MFTsu3 2
Subsystem of AGORA2 Microbacterium paraoxydans 77MFTsu3 2, a genome-scale metabolic model of Microbacterium paraoxydans 77MFTsu3 2, version 2.01. It holds 30 reactions and 28 genes.
Reactions are grouped by the subsystem they have in other AGORA2 strains.

- chorismate + L-glutamine => 4-amino-4-deoxychorismate + L-glutamate in the cytoplasm. 4-amino-4-deoxychorismate synthase (EC 2.6.1.85), encoded by 1151126.3.1136_22.peg or 1151126.3.2376_21.peg.
- 4-amino-4-deoxychorismate => 4-Aminobenzoate + H+ + Pyruvate in the cytoplasm. 4-aminobenzoate synthase (EC 4.1.3.38), encoded by 1151126.3.1671.peg.
- 2-Amino-4-hydroxy-6-hydroxymethyl-7,8-dihydropteridine + 4-Aminobenzoate => Dihydropteroate + H2O in the cytoplasm. dihydropteroate synthase (EC 2.5.1.15), encoded by g.29982.CDS.721.
- ATP + Dihydropteroate + L-glutamate => ADP + 7,8-Dihydrofolate + H+ + phosphate in the cytoplasm. dihydrofolate synthase (EC 6.3.2.12), encoded by 1151126.3.1113_11_19.peg.
- 7,8-Dihydrofolate + NADP+ <=> Folate + NADPH in the cytoplasm. dihydrofolate reductase (EC 1.5.1.3), encoded by g.29982.CDS.366 or g.29982.CDS.2189 or g.29982.CDS.458.
- 7,8-Dihydrofolate + H+ + NADPH <=> NADP+ + 5,6,7,8-Tetrahydrofolate in the cytoplasm. Dihydrofolate Reductase (EC 1.5.1.3), encoded by 1151126.3.212_12.peg or 1151126.3.2311_12.peg or 1151126.3.764_12.peg.
- ATP + 4 L-glutamate + 5,6,7,8-Tetrahydrofolate => pentaglutamyl folate (THF) + ADP + 3 H2O + H+ + phosphate in the cytoplasm. Folylpolyglutamate Synthetase (EC 6.3.2.17), encoded by 1151126.3.peg.1113.
- ATP + L-glutamate + 5,6,7,8-Tetrahydrofolate => ADP + H+ + phosphate + Tetrahydrofolyl-[Glu](2) in the cytoplasm. TetrahydrofolateL-glutamate gamma-ligase (ADP-forming) (EC 6.3.2.17), encoded by 1151126.3.1113_11_19.peg.
- 5-Formiminotetrahydrofolate + L-glutamate <=> N-Formimidoyl-L-glutamate + H+ + 5,6,7,8-Tetrahydrofolate in the cytoplasm. Glutamate formiminotransferase (EC 2.1.2.5) @ Glutamate formyltransferase, encoded by g.29982.CDS.1462.
- Glycine + NAD+ + 5,6,7,8-Tetrahydrofolate => CO2 + 5,10-Methylenetetrahydrofolate + NADH + Ammonium in the cytoplasm. Glycine Cleavage System (EC 2.1.2.10), encoded by g.29982.CDS.3194.
- 5,10-Methylenetetrahydrofolate + NADP+ <=> 5,10-Methenyltetrahydrofolate + NADPH in the cytoplasm. Methylenetetrahydrofolate Dehydrogenase (NADP) (EC 1.5.1.5), encoded by g.29982.CDS.3258 and g.29982.CDS.3258.
- 5-formyltetrahydrofolate(2-) + H+ <=> H2O + 5,10-Methenyltetrahydrofolate in the cytoplasm. aminomethyltransferase, encoded by g.29982.CDS.3194.
- H2O + 5,10-Methenyltetrahydrofolate <=> 10-Formyltetrahydrofolate + H+ in the cytoplasm. Methenyltetrahydrofolate Cyclohydrolase (EC 3.5.4.9), encoded by g.29982.CDS.3258 and g.29982.CDS.3258.
- 10-Formyltetrahydrofolate + ATP + 4 L-glutamate => 10-formyltetrahydrofolate-[Glu](5) + ADP + 3 H2O + H+ + phosphate in the cytoplasm. Folylpolyglutamate Synthetase (10Fthf) (EC 6.3.2.17), encoded by g.29982.CDS.1945 and g.29982.CDS.1945.
- 10-Formyltetrahydrofolate + H2O => Formate + H+ + 5,6,7,8-Tetrahydrofolate in the cytoplasm. formyltetrahydrofolate deformylase (EC 3.5.1.10), encoded by g.29982.CDS.2888 or g.29982.CDS.1896.
- 5-Methyltetrahydrofolate + NAD+ <=> 2 H+ + 5,10-Methylenetetrahydrofolate + NADH in the cytoplasm. 5-Methyltetrahydrofolate:NAD+ Oxidoreductase / Ec:1.5.1.20, no gene assigned.
- 4-Aminobenzoate + 6-hydroxymethyl-dihydropterin pyrophosphate => Dihydropteroate + Diphosphate in the cytoplasm. dihydropteroate synthase (EC 2.5.1.15), encoded by 1151126.3.peg.283.
- 2-Amino-4-hydroxy-6-hydroxymethyl-7,8-dihydropteridine diphosphate + 4-Aminobenzoate => Dihydropteroate + Diphosphate in the cytoplasm. dihydropteroate synthase (EC 2.5.1.15), encoded by 1151126.3.283.peg.
- meso-2,6-Diaminoheptanedioate + H2O + NADP+ <=> H+ + L-2-Amino-6-oxopimelate + NADPH + Ammonium in the cytoplasm. Meso-diaminopimelate D-dehydrogenase (EC 1.4.1.16), encoded by 1151126.3.3214.peg.
- 7,8-dihydroneopterin 3-triphosphate(4-) + H2O => Dihydroneopterin monophosphate + H+ + Diphosphate in the cytoplasm. Dihydroneopterin triphosphate pyrophosphatase (EC 3.6.1.-), no gene assigned.
- Dihydroneopterin monophosphate + H2O => Dihydroneopterin + phosphate in the cytoplasm. Dihydroneopterin monophosphate dephosphorylase (EC 3.6.1.-), no gene assigned.
- Dihydroneopterin => 2-Amino-4-hydroxy-6-hydroxymethyl-7,8-dihydropteridine + glycolaldehyde in the cytoplasm. dihydroneopterin aldolase (EC 4.1.2.25), encoded by 1151126.3.282_7.peg.
- 2-Amino-4-hydroxy-6-hydroxymethyl-7,8-dihydropteridine + ATP => 2-Amino-4-hydroxy-6-hydroxymethyl-7,8-dihydropteridine diphosphate + AMP + H+ in the cytoplasm. 2-amino-4-hydroxy-6-hydroxymethyldihydropteridine diphosphokinase (EC 2.7.6.3), encoded by 1151126.3.281.peg.
- Dihydroneopterin => 6-hydroxymethyl dihydropterin + glycolaldehyde in the cytoplasm. dihydroneopterin aldolase (EC 4.1.2.25), encoded by 1151126.3.peg.282.
- 6-hydroxymethyl dihydropterin + ATP => 6-hydroxymethyl-dihydropterin pyrophosphate + AMP + H+ in the cytoplasm. 6-hydroxymethyl-dihydropterin pyrophosphokinase (EC 2.7.6.3), encoded by 1151126.3.peg.281.
- 5-formyltetrahydrofolate(2-) + ATP => ADP + 5,10-Methenyltetrahydrofolate + phosphate in the cytoplasm. 5-Formethyltetrahydrofolate Cyclo-Ligase (EC 6.3.3.2), encoded by g.29982.CDS.3149 or g.29982.CDS.705.
- GTP + H2O => Formamidopyrimidine nucleoside triphosphate in the cytoplasm. GTP 7, 8-8, 9-Dihydrolase (EC 3.5.4.16), encoded by g.29982.CDS.591.
- Formamidopyrimidine nucleoside triphosphate + H2O => 2,5-Diaminopyrimidine nucleoside triphosphate + Formate + H+ in the cytoplasm. Formamidopyrimidine Nucleoside Triphosphate 7, 8-8, 9-Dihydrolase (EC 3.5.4.16), encoded by g.29982.CDS.591.
- 2,5-Diaminopyrimidine nucleoside triphosphate => 2,5-Diamino-6-(5-triphosphoryl-3,4-trihydroxy-2-oxopentyl)- amino-4-oxopyrimidine in the cytoplasm. GTP 7, 8-8, 9-Dihydrolase (EC 3.5.4.16), encoded by g.29982.CDS.591.
- 7,8-dihydroneopterin 3-triphosphate(4-) + H2O => 2,5-Diamino-6-(5-triphosphoryl-3,4-trihydroxy-2-oxopentyl)- amino-4-oxopyrimidine in the cytoplasm. 2-Amino-4-Hydroxy-6- (Erythro-1, 2, 3-Trihydroxypropyl) Dihydropteridine Triphosphate 7, 8-8, 9-Dihydrolase (EC 3.5.4.16), encoded by g.29982.CDS.591.